Organism: Tepidibacter 8C15b, genome GCF_934924865.1 (Clostridia); 5 of 8 orthologous groups of one pathway present.

- UbiE, Ubiquinone/menaquinone biosynthesis C-methylase UbiE/MenG (COG2226): M2214_RS02410 (WP_248482457.1, 186 aa), M2214_RS07385 (WP_248484264.1, 237 aa), M2214_RS07730 (WP_248484362.1, 233 aa), M2214_RS12430 (WP_248478855.1, 196 aa), M2214_RS12565 (WP_248478950.1, 246 aa), M2214_RS12620 (WP_248479031.1, 192 aa), M2214_RS14815 (WP_248480465.1, 349 aa)
- BioA, Adenosylmethionine-8-amino-7-oxononanoate aminotransferase (COG0161; EC 2.6.1.62): M2214_RS13495 (WP_248484874.1, 446 aa)
  (8S)-8-amino-7-oxononanoate + S-adenosyl-L-methionine = S-adenosyl-4-methylsulfanyl-2-oxobutanoate + (7R,8S)-7,8-diammoniononanoate
- BioD, Dethiobiotin synthetase (COG0132; EC 6.3.3.3): M2214_RS13500 (WP_248479615.1, 246 aa)
  (7R,8S)-7,8-diammoniononanoate + CO2 + ATP = (4R,5S)-dethiobiotin + ADP + phosphate + 3 H(+)
- BioB, Biotin synthase (COG0502; EC 2.8.1.6): M2214_RS13505 (WP_248479617.1, 326 aa), M2214_RS14945 (WP_248480548.1, 443 aa)
  (4R,5S)-dethiobiotin + (sulfur carrier)-SH + 2 reduced [2Fe-2S]-[ferredoxin] + 2 S-adenosyl-L-methionine = (sulfur carrier)-H + biotin + 2 5'-deoxyadenosine + 2 L-methionine + 2 oxidized [2Fe-2S]-[ferredoxin]
- BirA2, Biotin-protein ligase (COG0340; EC 6.3.4.15): M2214_RS00320 (WP_248481568.1, 324 aa)
  biotin + L-lysyl-[protein] + ATP = N(6)-biotinyl-L-lysyl-[protein] + AMP + diphosphate + H(+)
Not found in this genome: CypX (COG2124), BioW (COG1424), BioF (COG0156)

Pathway or system: Biotin biosynthesis.
